Organism: Erythrobacter mangrovi. Proteins placed by automatic annotation (unreviewed entries).

Member: 3-deoxy-8-phosphooctulonate synthase (EC 2.5.1.55). Genes: kdsA (HQR01_13495, A0A7D3XIZ2)
  D-arabinose 5-phosphate + phosphoenolpyruvate + H2O = 3-deoxy-alpha-D-manno-2-octulosonate-8-phosphate + phosphate [RHEA:14053]

Pathway: lipopolysaccharide biosynthesis (bacterial outer membrane biogenesis) in Erythrobacter mangrovi.
